ABC transporters - Pantherophis guttatus (corn snake)
KEGG pathway pgut02010
Organism: Pantherophis guttatus (corn snake) (Eukaryotes > Animals > Reptiles > Squamata)
Projected from a reference pathway through KEGG orthologs, so not all of it need apply to this organism.
Class: Environmental Information Processing > Membrane transport

The ATP-binding cassette (ABC) transporters form one of the largest known protein families, and are widespread in bacteria, archaea, and eukaryotes. They couple ATP hydrolysis to active transport of a wide variety of substrates such as ions, sugars, lipids, sterols, peptides, proteins, and drugs. The structure of a prokaryotic ABC transporter usually consists of three components; typically two integral membrane proteins each having six transmembrane segments, two peripheral proteins that bind and hydrolyze ATP, and a periplasmic (or lipoprotein) substrate-binding protein. Many of the genes for the three components form operons as in fact observed in many bacterial and archaeal genomes. On the other hand, in a typical eukaryotic ABC transporter, the membrane spanning protein and the ATP-binding protein are fused, forming a multi-domain protein with the membrane-spanning domain (MSD) and the nucleotide-binding domain (NBD).

[Genes]
  ABCA1 (117661626): phospholipid-transporting ATPase ABCA1 [K05641]
  ABCA2 (117676618): ATP-binding cassette sub-family A member 2 isoform X1 [K05642]
  ABCA3 (117673128): phospholipid-transporting ATPase ABCA3 isoform X1 [K05643]
  ABCA12 (117675129): glucosylceramide transporter ABCA12 [K05646]
  117662941: cholesterol transporter ABCA5-like isoform X2 [K05648]
  117662942: cholesterol transporter ABCA5-like isoform X1 [K05648]
  117662940: ABC-type organic anion transporter ABCA8-like isoform X1 [K05651]
  TAP1 (117670039): antigen peptide transporter 1 [K05653; EC 7.4.2.14]
  117670028: LOW QUALITY PROTEIN: antigen peptide transporter 2-like [K05654; EC 7.4.2.14]
  TAP2 (117670041): antigen peptide transporter 2-like isoform X1 [K05654; EC 7.4.2.14]
  ABCB8 (117669224): mitochondrial potassium channel ATP-binding subunit [K05655]
  ABCB9 (117672198): ABC-type oligopeptide transporter ABCB9 [K05656]
  132708885: ABC-type oligopeptide transporter ABCB9-like [K05656]
  ABCB10 (117672008): ATP-binding cassette sub-family B member 10, mitochondrial [K05657]
  ABCB1 (117655157): ATP-dependent translocase ABCB1 isoform X1 [K05659; EC 7.6.2.2]
  ABCB5 (117654868): ATP-binding cassette sub-family B member 5 isoform X1 [K05660]
  ABCB6 (117675276): ATP-binding cassette sub-family B member 6 [K05661]
  ABCB7 (117676005): iron-sulfur clusters transporter ABCB7, mitochondrial isoform X1 [K05662]
  ABCB11 (117671172): bile salt export pump [K05664]
  117679484: multidrug resistance-associated protein 1-like isoform X1 [K05665; EC 7.6.2.3]
  ABCC2 (117678572): ATP-binding cassette sub-family C member 2 isoform X1 [K05666]
  ABCC3 (117663073): ATP-binding cassette sub-family C member 3 isoform X1 [K05667]
  ABCC4 (117665530): ATP-binding cassette sub-family C member 4 [K05673]
  ABCC5 (117656335): ATP-binding cassette sub-family C member 5 isoform X3 [K05668]
  ABCC6 (117673078): ATP-binding cassette sub-family C member 6 [K05669]
  ABCC10 (117671869): ATP-binding cassette sub-family C member 10 [K05674]
  CFTR (117673597): cystic fibrosis transmembrane conductance regulator [K05031; EC 5.6.1.6]
  ABCC8 (117666150): LOW QUALITY PROTEIN: ATP-binding cassette sub-family C member 8 [K05032]
  ABCC9 (117679864): LOW QUALITY PROTEIN: ATP-binding cassette sub-family C member 9 [K05033]
  ABCD1 (117675491): ATP-binding cassette sub-family D member 1 [K05675; EC 7.6.2.4]
  ABCD2 (117666429): ATP-binding cassette sub-family D member 2 isoform X1 [K05676; EC 7.6.2.4]
  ABCD3 (117677234): ATP-binding cassette sub-family D member 3 isoform X1 [K05677; EC 7.6.2.4]
  ABCD4 (117665818): lysosomal cobalamin transporter ABCD4 isoform X1 [K05678; EC 7.6.2.8]
  ABCG1 (117669464): ATP-binding cassette sub-family G member 1 isoform X1 [K05679]
  ABCG4 (117670163): ATP-binding cassette sub-family G member 4 [K05680]
  117678942: broad substrate specificity ATP-binding cassette transporter ABCG2-like [K05681]
  117678943: broad substrate specificity ATP-binding cassette transporter ABCG2-like [K05681]

[Compounds on the reference map, across all species]
Orthophosphate; L-Glutamate; D-Glucose; Heme; Manganese; Glycine; Zinc cation; L-Alanine; L-Lysine; L-Aspartate; Glutathione; Sulfate; L-Arginine; L-Glutamine; L-Serine; Copper; L-Ornithine; L-Phenylalanine; Urea; Nitrite; Sucrose; sn-Glycerol 3-phosphate; D-Fructose; Oligopeptide; Dipeptide; Choline; Glycerol; Biotin; D-Ribose; L-Leucine; Putrescine; L-Histidine; myo-Inositol; N-Acetyl-D-glucosamine; L-Proline; L-Amino acid; D-Mannose; Cobalt ion; D-Xylose; L-Valine; Cellobiose; L-Threonine; Maltose; Adenosine; Lactose; Nitrate; Taurine; Riboflavin; L-Arabinose; HCO3-; Nickel; Inosine; Uridine; Spermidine; Thiosulfate; Deoxyguanosine; D-Galacturonate; Lipopolysaccharide; Thiamine; Xylitol; Guanosine; Mannitol; L-Isoleucine; 5-Aminolevulinate; Pectate; Cytidine; Carnitine; L-Cystine; Raffinose; Erythritol; Deoxyuridine; Deoxyadenosine; Betaine; D-Sorbitol; D-Methionine; Phospholipid; Deoxycytidine; Choline sulfate; Cyclomaltodextrin; alpha,alpha-Trehalose; Orthophosphoric monoester; Hydroxyproline; Inositol 1-phosphate; 4-Trimethylammoniobutanoate; 4-Amino-5-hydroxymethyl-2-methylpyrimidine; Sodium cation; Cyanate; D-Allose; Phthalate; Xylobiose; Bacitracin; Chitobiose; Nopaline; D-Rhamnose; Xanthosine; Lipoprotein; Maltotriose; Maltodextrin; Oleandomycin; Isomaltotriose; Digalacturonate; 2-Aminoethylphosphonate; Galactose oligosaccharide; Methyl beta-D-galactoside; (E)-4-(Trimethylammonio)but-2-enoate; Octopine; Ciprofloxacin; Melibiose; Deoxyinosine; Vitamin B12; Fe(III)hydroxamate; Fe(III)dicitrate; Fe-enterobactin; Molybdate; Norfloxacin; Capsular polysaccharide; Lipo-oligosaccharide; Teichoic acid; Hemine; Sparfloxacin; Moxifloxacin; Polymyxin B; Colistin sulfate; Fe2+; Fe3+; Alkanesulfonate; Coelichelin; AI-2; Mannopine; Nickel(2+); N-Formyl-4-amino-5-aminomethyl-2-methylpyrimidine; alpha-1,5-L-Arabinobiose; alpha-1,5-L-Arabinotriose; alpha-1,5-L-Arabinotetraose; Aldotetraouronic acid; Tungstate; D-Galactofuranose; S-Methyl-L-cysteine; Maltotetraose
